A KEGG organism pathway
Organism: Citrus sinensis (Valencia orange) (Eukaryotes > Plants > Eudicots > Rue family)
Projected from a reference pathway through KEGG orthologs, so not all of it need apply to this organism.

## Interactions and regulation (reference wiring, genes placed by orthology)
- 102628823 [YKT6] activates the complex of 102624328 [VTI1]/102625899 [VTI1]/102628554 [VTI1] + 102608030 [SYP5].
- 102609375 [SFT1] activates the complex of 102628823 [YKT6] + 102614786 [GOSR1]/102630274 [GOSR1] + 102613786 [STX5]/102627153 [STX5]/102627357 [STX5].
- 102622576 [BET1]/102627317 [BET1] activates the complex of 102607604 [SEC22]/102630380 [SEC22] + 102609665 [GOSR2] + 102613786 [STX5]/102627153 [STX5]/102627357 [STX5].
- 102607604 [SEC22]/102630380 [SEC22] activates the complex of 102611581 [SEC20] + 102608784 [USE1] + 102619034 [STX18]/112497251 [STX18].

## Genes
- 102608467: LOW QUALITY PROTEIN: syntaxin-112-like [K08486]
- 102614892: syntaxin-132 isoform X1 [K08486]
- 102621341: syntaxin-125 [K08486]
- 102625398: syntaxin-124 [K08486]
- 102626406: syntaxin-132 [K08486]
- 102627271: syntaxin-related protein KNOLLE [K08486]
- 102629306: syntaxin-121 [K08486]
- 102612546: syntaxin-43 isoform X1 [K08489]
- 102621573: LOW QUALITY PROTEIN: syntaxin-42 [K08489]
- 102613786: syntaxin-31 isoform X1 [K08490]
- 102627153: syntaxin-32 [K08490]
- 102627357: syntaxin-32 [K08490]
- 102619034: syntaxin-81 [K08492]
- 112497251: syntaxin-81-like [K08492]
- 102624328: vesicle transport V-SNARE 13 [K08493]
- 102625899: vesicle transport V-SNARE 13 [K08493]
- 102628554: vesicle transport V-SNARE 12 [K08493]
- 102614786: Golgi SNAP receptor complex member 1-2 [K08495]
- 102630274: Golgi SNAP receptor complex member 1-1 [K08495]
- 102609665: membrin-11 [K08496]
- 102611581: uncharacterized protein LOC102611581 [K08497]
- 102621665: syntaxin-61 [K08500]
- 102608030: syntaxin-51 [K08503]
- 102622576: bet1-like SNARE 1-1 [K08504]
- 102627317: bet1-like SNARE 1-2 isoform X1 [K08504]
- 102609375: bet1-like protein At4g14600 [K08505]
- 102607068: syntaxin-71 [K08506]
- 102612214: syntaxin-71 [K08506]
- 102613617: syntaxin-71 isoform X1 [K08506]
- 127901480: syntaxin-71-like isoform X1 [K08506]
- 102608784: uncharacterized protein LOC102608784 isoform X1 [K08507]
- 102610304: vesicle-associated membrane protein 727 [K08515]
- 102617911: vesicle-associated membrane protein 721 [K08515]
- 102619388: vesicle-associated membrane protein 711-like [K08515]
- 102622202: vesicle-associated membrane protein 724 [K08515]
- 102623838: vesicle-associated membrane protein 722 [K08515]
- 102624644: vesicle-associated membrane protein 714 [K08515]
- 102627800: putative vesicle-associated membrane protein 726 [K08515]
- 102628925: vesicle-associated membrane protein 711 [K08515]
- 102628823: VAMP-like protein YKT61 [K08516]
- 102607604: 25.3 kDa vesicle transport protein [K08517]
- 102630380: 25.3 kDa vesicle transport protein [K08517]

Name of this pathway: SNARE interactions in vesicular transport - Citrus sinensis (Valencia orange)
KEGG pathway cit04130
Class: Genetic Information Processing > Folding, sorting and degradation
